# Protein biosynthesis > organelle machinery > plastidial ribosome biogenesis > large ribosomal subunit proteome > component bL12c

Organism: Beta vulgaris subsp. vulgaris
Source: MapMan bin assignment (MapMan store resource 534)

Genes assigned to this bin (1):
- bv3_068170_ndgp

Identifier: 17.6.2.2.10
Parent bin: Protein biosynthesis > organelle machinery > plastidial ribosome biogenesis > large ribosomal subunit proteome
